GDP-alpha-D-mannose biosynthesis in Mangrovimicrobium sediminis

Class: Nucleotide-sugar biosynthesis. Proteins placed by automatic annotation (unreviewed entries).

Sub-pathway: GDP-alpha-D-mannose from alpha-D-mannose 1-phosphate (GTP route)
Step 1 of 1: mannose-1-phosphate guanylyltransferase (EC 2.7.7.13). Genes: E4634_08675 (A0A4Z0M3V9)
  alpha-D-mannose 1-phosphate + GTP + H(+) = GDP-alpha-D-mannose + diphosphate [RHEA:15229]
